Organism: Salvia miltiorrhiza Bunge
Source: RedsageCyc enzyme list, placed on PMN pathways by enzyme name (computationally predicted pathway/genome database)

Steps:
1. L-glutamate + glyoxylate <=> 2-oxoglutarate + glycine (EC 2.6.1.4)
   enzyme: glycine transaminase, encoded by SMIL_00007593
2. glyoxylate + L-serine <=> glycine + hydroxypyruvate (EC 2.6.1.45)
   enzyme: serine-glyoxylate aminotransferase, encoded by SMIL_00003385
3. L-threonine <=> glycine + acetaldehyde (EC 4.1.2.48, 4.1.2.5)
   enzyme: threonine aldolase, encoded by SMIL_00012011
4. L-serine + a tetrahydrofolate <=> glycine + a 5,10-methylenetetrahydrofolate + H2O (EC 2.1.2.1)
   enzyme: 5,10-methylenetetrahydrofolate:glycine hydroxymethyltransferase, encoded by SMIL_00027232, SMIL_00015725, SMIL_00015751, SMIL_00001848, SMIL_00028356, SMIL_00003971, SMIL_00028784, SMIL_00015348, SMIL_00012373

Genes (12): SMIL_00007593, SMIL_00003385, SMIL_00012011, SMIL_00027232, SMIL_00015725, SMIL_00015751, SMIL_00001848, SMIL_00028356, SMIL_00003971, SMIL_00028784, SMIL_00015348, SMIL_00012373

This is the pathway glycine biosynthesis

Identifier: GLYSYN2-PWY
Pathway class: Glycine Biosynthesis
Linked pathways: L-threonine -> L-threonine biosynthesis; L-serine -> L-serine biosynthesis I
Evidence in the reference record: computational

Summary (from the reference record of this pathway):
In plants, glycine can be generated from at least three routes. One involves serine hydroxymethyltransferase. Serine hydroxymethyltransferase catalyzes a reversible reaction, the interconversion of serine and glycine. The reaction equilibrium slightly favors glycine production. In leaves, during photorespiration when the high concentration of glycine is produced, the reaction is driven towards serine biosynthesis. In roots and other non-photorespiratory tissues, the enzyme more likely contributes to glycine biosynthesis. The Arabidopsis genome has at least five predicted serine hydroxymethyltransferase genes. Two of them have mitochondrial targeting signals, and the other three don't have any organelle targeting signals and probably cytosolic[PMID 10806255]. However, their molecular functions and in vivo roles remain to be characterized. Another route of glycine biosynthesis is via threonine aldolase, which converts threonine to glycine and acetaldehyde. There are two genes in Arabidopsis encoding functional threonine aldolase. Knock-out mutants of THA1 have a 50-fold buildup of threonine and a 50% decrease of glycine content in seedlings. Knock-out mutants of THA2 is lethal. The THA2 mutant can be rescued by overproduction of threonine deaminase, another route of threonine degradation, indicating that over-accumulation of threonine rather than the decrease of glycine causes the lethal phenotype. It also indicates that glycine production via the threonine aldolase route is not essential in Arabidopsis[PMID 17172352]. Glycine can also be produced from glyoxylate by glyoxylate aminotransferase. There are at least two distinct types of glyoxylate aminotransferase activities in plants. One has primarily serine:glyoxylate aminotransferase activity, the other exhibits primarily glutamate:glyoxylate aminotransferase activity. In Arabidopsis, a single gene, AGT1, encodes the former enzyme, whereas two genes AOAT1 (GGAT1) and AOAT2 (GGAT2) are responsible for the later enzyme activity. Mutations of AGT1 or AOAT1 indicate that both genes are important for photorespiration in the peroxisome[PMID 11309139, 12631323].
